A KEGG organism pathway
Organism: Corallococcus exiguus (Prokaryotes > Bacteria > Myxococcota > Corallococcus)
Derived from the reference map by orthology, which does not show that the pathway is active here.

Interactions and regulation (reference wiring, genes placed by orthology)
* Key: -> activation, -| inhibition, => induced expression, =| repressed expression, --- binding, -+- dissociation, ..> indirect effect, -/- lost interaction, ... state change.
* ACN6A2_25670 [MMAB] -> Cob(II)alamin (binding/association)
* Cobamide coenzyme -> scpA/ACN6A2_24725 [MUT]
* Cobamide coenzyme --- meaB
* meaB --- scpA/ACN6A2_24725 [MUT]

Genes
* ACN6A2_25670: cob(I)yrinic acid a,c-diamide adenosyltransferase [K00798; EC 2.5.1.17]
* meaB (ACN6A2_24715): (GenBank) methylmalonyl Co-A mutase-associated GTPase MeaB [K07588; EC 3.6.5.-]
* scpA (ACN6A2_24720): (GenBank) methylmalonyl-CoA mutase [K01847; EC 5.4.99.2]
* ACN6A2_24725: methylmalonyl-CoA mutase family protein [K01847; EC 5.4.99.2]
* metH (ACN6A2_07045): (GenBank) methionine synthase [K00548; EC 2.1.1.13]

Name of this pathway: Cobalamin transport and metabolism - Corallococcus exiguus
KEGG pathway cexi04980
Class: Organismal Systems > Digestive system
